Organism: Thermanaeromonas toyohensis ToBE. Proteins placed by automatic annotation (unreviewed entries).

Member: fructose-bisphosphatase (EC 3.1.3.11); fructose-bisphosphate aldolase (EC 4.1.2.13). Genes: fbp (SAMN00808754_0316, A0A1W1VBR2)
  beta-D-fructose 1,6-bisphosphate + H2O = beta-D-fructose 6-phosphate + phosphate [RHEA:11064]
  beta-D-fructose 1,6-bisphosphate = D-glyceraldehyde 3-phosphate + dihydroxyacetone phosphate [RHEA:14729]
Member: triose-phosphate isomerase (EC 5.3.1.1). Genes: tpiA (SAMN00808754_0472, A0A1W1VE89)
  D-glyceraldehyde 3-phosphate = dihydroxyacetone phosphate [RHEA:18585]
Member: phosphoenolpyruvate carboxykinase (ATP) (EC 4.1.1.49). Genes: pckA (SAMN00808754_2821, A0A1W1W109)
  oxaloacetate + ATP = phosphoenolpyruvate + ADP + CO2 [RHEA:18617]
Member: L-serine ammonia-lyase (EC 4.3.1.17). Genes: SAMN00808754_0572 (A0A1W1VGI1)
  L-serine = pyruvate + NH4(+) [RHEA:19169]

Pathway: gluconeogenesis (carbohydrate biosynthesis) in Thermanaeromonas toyohensis ToBE.
